Organism: Brassica oleracea
Source: MapMan bin assignment (PLAZA 5.0)

Cyclin component (3):
BolC2t11886H, BolC7t44626H, BolC9t53511H

Component (4):
BolC6t39093H, BolC6t39818H, BolC8t49466H, BolC8t51902H

Scaffolding component TFB3 (2):
BolC7t46281H, BolC3t21157H

MapMan bin: RNA biosynthesis > RNA polymerase II-dependent transcription > transcription initiation > TFIIh basal transcription factor complex > CAK kinase module
Identifier: 15.3.3.5.2
Parent bin: RNA biosynthesis > RNA polymerase II-dependent transcription > transcription initiation > TFIIh basal transcription factor complex
Child terms with annotated genes: RNA biosynthesis > RNA polymerase II-dependent transcription > transcription initiation > TFIIh basal transcription factor complex > CAK kinase module > cyclin component (3); RNA biosynthesis > RNA polymerase II-dependent transcription > transcription initiation > TFIIh basal transcription factor complex > CAK kinase module > cyclin-dependent kinase component (4); RNA biosynthesis > RNA polymerase II-dependent transcription > transcription initiation > TFIIh basal transcription factor complex > CAK kinase module > scaffolding component TFB3 (2)
